Organism: Halobacterium salinarum NRC-1 ATCC 700922, genome GCF_000006805.1 (Euryarchaeota); 32 of 67 orthologous groups of one pathway present.

- DusA, tRNA-dihydrouridine synthase (COG0042; EC 1.3.1.91): VNG_RS05575 (WP_012289327.1, 243 aa)
- MiaB, tRNA A37 methylthiotransferase MiaB (COG0621; EC 2.8.4.3): VNG_RS07215 (WP_010903362.1, 432 aa)
- TsaC, tRNA A37 threonylcarbamoyladenosine synthetase subunit TsaC/SUA5/YrdC (COG0009; EC 2.7.7.87): VNG_RS09040 (WP_010903724.1, 198 aa)
- TsaD, tRNA A37 threonylcarbamoyltransferase TsaD (COG0533; EC 2.3.1.234): VNG_RS07920 (WP_010903505.1, 532 aa)
- Bud32, tRNA A37 threonylcarbamoyltransferase component Bud32 (COG3642): VNG_RS03035 (WP_012289221.1, 282 aa), VNG_RS07920 (WP_010903505.1, 532 aa)
- Pcc1, tRNA A37 threonylcarbamoyladenosine modification (KEOPS) complex,  Pcc1 subunit (COG2892): VNG_RS00960 (WP_012289126.1, 85 aa)
- Trm11, tRNA G10 N-methylase Trm11 (COG1041; EC 2.1.1.214): VNG_RS08740 (WP_012289469.1, 322 aa)
- QueC, 7-cyano-7-deazaguanine synthase (queuosine biosynthesis) (COG0603; EC 6.3.4.20): VNG_RS11585 (WP_010904151.1, 229 aa)
- QueD, 6-pyruvoyl-tetrahydropterin synthase (COG0720; EC 4.1.2.50): VNG_RS03995 (WP_010902731.1, 135 aa), VNG_RS11595 (WP_010904153.1, 150 aa)
- QueE, 7-carboxy-7-deazaguanine synthase NrdG/QueE (COG0602; EC:4.3.99.3): VNG_RS11590 (WP_010904152.1, 257 aa)
- CCA1, tRNA nucleotidyltransferase (CCA-adding enzyme) (COG1746; EC 2.7.7.72): VNG_RS00560 (WP_010902052.1, 452 aa)
- Cgi121, tRNA threonylcarbamoyladenosine modification (KEOPS) complex,  Cgi121 subunit (COG1617): VNG_RS09275 (WP_010903768.1, 165 aa)
- Gcd14, tRNA A58 N-methylase Trm61 (COG2519; EC 2.1.1.220): VNG_RS01650 (WP_010902268.1, 238 aa)
- Pus10, tRNA U54 and U55 pseudouridine synthase Pus10 (COG1258; EC 5.4.99.25): VNG_RS07680 (WP_010903457.1, 425 aa)
- SEN2, tRNA splicing endonuclease subunit SEN34 (COG1676; EC 4.6.1.16): VNG_RS08615 (WP_010903640.1, 343 aa)
- Tgt, Queuine/archaeosine tRNA-ribosyltransferase (COG0343; EC 2.4.2.29): VNG_RS07605 (WP_010903439.1, 491 aa)
- TiaS, tRNA(Ile2) C34 agmatinyltransferase TiaS (COG1571; EC 6.3.4.22): VNG_RS08175 (WP_010903554.1, 420 aa)
- TilS, tRNA(Ile)-lysidine synthase TilS/MesJ or tRNA-C32 2-thiocytidine synthase TtcA (COG0037; EC 6.3.4.19;EC 2.8.1.-): VNG_RS00785 (WP_010902098.1, 320 aa)
- TmcA, tRNA(Met) C34 N-acetyltransferase TmcA (COG1444; EC 2.3.1.193): VNG_RS04510 (WP_012289283.1, 743 aa)
- Trm4, tRNA-C34 or C48 C5-methylase Trm4/Trm9 (COG0144; EC:2.1.1.229;EC 2.1.1.-): VNG_RS01945 (WP_010902327.1, 303 aa)
- Trm5, tRNA-G37 N-methylase Trm5 (COG2520; EC 2.1.1.228): VNG_RS04355 (WP_010902803.1, 327 aa), VNG_RS09675 (WP_010903851.1, 346 aa)
- Trm7, tRNA-C32/G34 (ribose-2'-O)-methylase Trm7 (COG0293; EC 2.1.1.205): VNG_RS08830 (WP_010903682.1, 259 aa)
- TrmJ, tRNA-C32,U32 (ribose-2'-O)-methylase TrmJ or a related methyltransferase (COG0565; EC 2.1.1.200): VNG_RS05255 (WP_012289315.1, 241 aa)
- TrmO, tRNA (Thr-GGU) A37 N6-methylase (COG1720; EC 2.1.1.-): VNG_RS04345 (WP_010902801.1, 124 aa)
- TrmR, tRNA 5-hydroxyU34 O-methylase TrmR/YrrM (COG4122; EC 2.1.1.-): VNG_RS02795 (WP_010902491.1, 231 aa)
- TrmY, tRNA pseudouridine-54 N-methylase (COG1901; EC 2.1.1.257): VNG_RS07670 (WP_010903455.1, 196 aa)
- Trm1, tRNA-G26 N,N-dimethylase Trm1 (COG1867; EC 2.1.1.216): VNG_RS08085 (WP_010903537.1, 371 aa)
- TruA, tRNA-U38,U39,U40 pseudouridine synthase TruA (COG0101; EC 5.4.99.12): VNG_RS07770 (WP_010903475.1, 266 aa)
- TruB, tRNA-U55 pseudouridine synthase TruB (COG0130; EC 5.4.99.25): VNG_RS06710 (WP_012289369.1, 301 aa)
- TruD, tRNA(Glu) U13 pseudouridine synthase TruD (COG0585; EC 5.4.99.27): VNG_RS00985 (WP_010902134.1, 434 aa)
- Tyw1, Wyosine [tRNA(Phe)-imidazoG37] synthetase (COG0731; EC 4.1.3.44): VNG_RS08250 (WP_010903569.1, 325 aa)
- , Predicted subunit of tRNA(5-methylaminomethyl-2-thiouridylate) methyltransferase (COG2117): VNG_RS07780 (WP_010903477.1, 196 aa)
Not found in this genome: MiaA (COG0324), MiaE (COG4445), TsaB (COG1214), TsaE (COG0802), TcdA (COG1179), TrmB (COG0220), TrmD (COG0336), MnmA (COG0482), MnmC (COG4121), MnmE (COG0486), MnmG (COG0445), PcnB (COG0617), QueA (COG0809), QueFC (COG0780), QueG (COG1600), SelU (COG2603), SpoU (COG0566), TadA (COG0590), Tan1 (COG1818), RluF (COG1187), Thg1 (COG4021), TmcAL (COG1323), Trl1 (COG5324), TrmA (COG2265), TrmFO (COG1206), Dcm (COG0270), CmoB (COG0500), CmoM (COG2227), TapT (COG1187), TrmK (COG2384), TrmL (COG0219), TrmN6 (COG4123), Trm10 (COG2419), Trm14 (COG0116), Tyw3 (COG1590)

Pathway or system: tRNA modification.
